Fatty acid beta-oxidation in Hyunsoonleella pacifica

Class: Lipid metabolism. Proteins placed by automatic annotation (unreviewed entries).

Member: 3-hydroxyacyl-CoA dehydrogenase (EC 1.1.1.35). Genes: EYD46_09915 (A0A4Q9FNU8)
  a (3S)-3-hydroxyacyl-CoA + NAD(+) = a 3-oxoacyl-CoA + NADH + H(+) [RHEA:22432]
